A KEGG organism pathway
Organism: Dellaglioa kimchii (Prokaryotes > Bacteria > Bacilli > Dellaglioa)
Projected from a reference pathway through KEGG orthologs, so not all of it need apply to this organism.
Only part of this genome's gene assignments is listed here.

Reaction sequence 1 (genes listed for only part of it)
1) 5-(2-Hydroxyethyl)-4-methylthiazole => 4-Methyl-5-(2-phosphooxyethyl)thiazole. ATP + 5-(2-Hydroxyethyl)-4-methylthiazole <=> ADP + 4-Methyl-5-(2-phosphooxyethyl)thiazole (R04448, EC 2.7.1.50). Catalysed by hydroxyethylthiazole kinase: thiM (ACE83Q_04270).
2) New starting compound: 4-Amino-5-hydroxymethyl-2-methylpyrimidine => 4-Amino-2-methyl-5-(phosphooxymethyl)pyrimidine. Reaction R03471.
3) 4-Amino-2-methyl-5-(phosphooxymethyl)pyrimidine => 4-Amino-5-hydroxymethyl-2-methylpyrimidine diphosphate. Reaction R04509.
4) 4-Amino-5-hydroxymethyl-2-methylpyrimidine diphosphate + 4-Methyl-5-(2-phosphooxyethyl)thiazole => Thiamin monophosphate. 4-Amino-5-hydroxymethyl-2-methylpyrimidine diphosphate + 4-Methyl-5-(2-phosphooxyethyl)thiazole <=> Diphosphate + Thiamin monophosphate (R03223, EC 2.5.1.3). Catalysed by thiamine-phosphate pyrophosphorylase: thiE (ACE83Q_04280).

Further reactions
* Adenylyl-[sulfur-carrier protein] => Thiocarboxy-[sulfur-carrier protein]. [Enzyme]-S-sulfanylcysteine + Adenylyl-[sulfur-carrier protein] + Reduced acceptor <=> AMP + Thiocarboxy-[sulfur-carrier protein] + [Enzyme]-cysteine + Acceptor (R07461, EC 2.8.1.4). Catalysed by tRNA uracil 4-sulfurtransferase: thiI (ACE83Q_01340).
* 4-Amino-5-hydroxymethyl-2-methylpyrimidine diphosphate + 2-(2-Carboxy-4-methylthiazol-5-yl)ethyl phosphate => Thiamin monophosphate. 4-Amino-5-hydroxymethyl-2-methylpyrimidine diphosphate + 2-(2-Carboxy-4-methylthiazol-5-yl)ethyl phosphate <=> Thiamin monophosphate + Diphosphate + CO2 (R10712, EC 2.5.1.3). Catalysed by thiamine-phosphate pyrophosphorylase: thiE.
* Thiamin monophosphate => Thiamine. Thiamin monophosphate + H2O <=> Thiamine + Orthophosphate (R02135, EC 3.1.3.100). Catalysed by ribosome biogenesis GTPase / thiamine phosphate phosphatase: rsgA (ACE83Q_02770).
* Thiamin diphosphate => Thiamin monophosphate. Thiamin diphosphate + H2O <=> Thiamin monophosphate + Orthophosphate (R00615, EC 3.6.1.-). Catalysed by ribosome biogenesis GTPase / thiamine phosphate phosphatase: rsgA.

The pathway described above: Thiamine metabolism - Dellaglioa kimchii
KEGG pathway dki00730
Class: Metabolism > Metabolism of cofactors and vitamins

Modules complete in this genome
* Thiamine salvage pathway, HMP/HET => TMP (M00899)
